L-tryptophan degradation via kynurenine pathway in Novosphingobium kunmingense

Class: Amino-acid degradation. Proteins placed by automatic annotation (unreviewed entries).

Sub-pathway: L-kynurenine from L-tryptophan
Step 1 of 2: tryptophan 2,3-dioxygenase (EC 1.13.11.11). Genes: kynA (B0I00_1840, A0A2N0HKW4)
  L-tryptophan + O2 = N-formyl-L-kynurenine [RHEA:24536]
